Streptomycin biosynthesis - Shewanella denitrificans
KEGG pathway sdn00521
Organism: Shewanella denitrificans (Prokaryotes > Bacteria > other Gammaproteobacteria > Shewanella)
Derived from the reference map by orthology, which does not show that the pathway is active here.
Class: Metabolism > Biosynthesis of other secondary metabolites

Streptomycin is an aminocyclitol-aminoglycoside antibiotic produced by Streptomyces griseus. Streptomycin consists of aminocyclitol (streptidine), 6-deoxyhexose (streptose), and N-methyl-L-glucosamine moieties, which are formed by independent biosynthetic pathways. All of the moieties are derived from D-glucose. The streptidine moiety is synthesized via myo-inositol, which is then oxidized at C-1 and transaminated to give scyllo-inosamine. After phosphorylation, the compound is transamidinated by arginine. The same procedure is repeated at the C-3 position. The streptose moiety is made from D-glucose via a dTDP-glucose pathway. The exact biosynthetic route for the N-methyl-L-glucosamine moiety is unknown, though the biosynthetic gene cluster have been proposed.

[dTDP-L-Rha biosynthesis, Glc-1P => dTDP-L-Rha (module M00793, complete in this genome)]
1) D-Glucose 1-phosphate => dTDP-glucose. dTTP + D-Glucose 1-phosphate <=> Diphosphate + dTDP-glucose (R02328, EC 2.7.7.24). Catalysed by glucose-1-phosphate thymidylyltransferase: Sden_2662.
2) dTDP-glucose => dTDP-4-oxo-6-deoxy-D-glucose. dTDP-glucose <=> dTDP-4-oxo-6-deoxy-D-glucose + H2O (R06513, EC 4.2.1.46). Catalysed by dTDP-glucose 4,6-dehydratase: Sden_2663.
3) dTDP-4-oxo-6-deoxy-D-glucose <=> dTDP-4-dehydro-beta-L-rhamnose (R06514, EC 5.1.3.13). Catalysed by dTDP-4-dehydrorhamnose 3,5-epimerase: Sden_2548, Sden_2660, Sden_2655.
4) dTDP-4-dehydro-beta-L-rhamnose => dTDP-L-rhamnose. dTDP-L-rhamnose + NADP+ <=> dTDP-4-dehydro-beta-L-rhamnose + NADPH + H+ (R02777, EC 1.1.1.133). Catalysed by dTDP-4-dehydrorhamnose reductase: Sden_2549, Sden_2661.

[Further reactions]
D-Glucose 1-phosphate <=> D-Glucose 6-phosphate (R08639, EC 5.4.2.2). Catalysed by phosphoglucomutase: Sden_1985.
1D-myo-Inositol 3-phosphate => myo-Inositol. 1D-myo-Inositol 3-phosphate + H2O <=> myo-Inositol + Orthophosphate (R01187, EC 3.1.3.25). Catalysed by myo-inositol-1(or 4)-monophosphatase: Sden_1454.

[Compounds on the reference map, across all species]
D-Glucose; D-Glucose 6-phosphate; D-Glucose 1-phosphate; myo-Inositol; Streptomycin; dTDP-4-dehydro-beta-L-rhamnose; 2,4,6/3,5-Pentahydroxycyclohexanone; dTDP-glucose; Streptidine 6-phosphate; Streptomycin 6-phosphate; 1-Amino-1-deoxy-scyllo-inositol; Dihydrostreptomycin 6-phosphate; 1-Amino-1-deoxy-scyllo-inositol 4-phosphate; 1-Guanidino-1-deoxy-scyllo-inositol 4-phosphate; 1D-1-Guanidino-3-amino-1,3-dideoxy-scyllo-inositol; dTDP-L-rhamnose; dTDP-L-dihydrostreptose; 1D-myo-Inositol 3-phosphate; 1-Guanidino-1-deoxy-scyllo-inositol; 1D-1-Guanidino-1-deoxy-3-dehydro-scyllo-inositol; O-(1->4)-alpha-L-Dihydrostreptosyl-streptidine 6-phosphate; NDP-N-methyl-L-glucosamine; N1-Amidinostreptamine 6-phosphate; dTDP-4-oxo-6-deoxy-D-glucose

[Modules complete in this genome]
dTDP-L-Rha biosynthesis, Glc-1P => dTDP-L-Rha (M00793)

[Related pathways]
Polyketide sugar unit biosynthesis
